Pathway: Histidine metabolism - Lysinibacillus capsici
KEGG pathway lcap00340
Organism: Lysinibacillus capsici (Prokaryotes > Bacteria > Bacilli > Lysinibacillus)
The steps and any description are KEGG's general ones. This genome's genes are matched to them by orthology.
Class: Metabolism > Amino acid metabolism

Histidine biosynthesis, PRPP => histidine (module M00026, complete in this genome)
Step 1: 5-Phospho-alpha-D-ribose 1-diphosphate <=> 1-(5-Phospho-D-ribosyl)-ATP. 1-(5-Phospho-D-ribosyl)-ATP + Diphosphate <=> ATP + 5-Phospho-alpha-D-ribose 1-diphosphate (R01071, EC 2.4.2.17). Catalysed by ATP phosphoribosyltransferase: ICJ70_04950; ATP phosphoribosyltransferase regulatory subunit: ICJ70_04945.
Step 2: 1-(5-Phospho-D-ribosyl)-ATP => Phosphoribosyl-AMP. 1-(5-Phospho-D-ribosyl)-ATP + H2O <=> Phosphoribosyl-AMP + Diphosphate (R04035, EC 3.6.1.31). Catalysed by phosphoribosyl-AMP cyclohydrolase / phosphoribosyl-ATP pyrophosphohydrolase: ICJ70_04975.
Step 3: Phosphoribosyl-AMP => 5-(5-Phospho-D-ribosylaminoformimino)-1-(5-phosphoribosyl)-imidazole-4-carboxamide. Phosphoribosyl-AMP + H2O <=> 5-(5-Phospho-D-ribosylaminoformimino)-1-(5-phosphoribosyl)-imidazole-4-carboxamide (R04037, EC 3.5.4.19). Catalysed by phosphoribosyl-AMP cyclohydrolase / phosphoribosyl-ATP pyrophosphohydrolase: ICJ70_04975.
Step 4: 5-(5-Phospho-D-ribosylaminoformimino)-1-(5-phosphoribosyl)-imidazole-4-carboxamide <=> N-(5'-Phospho-D-1'-ribulosylformimino)-5-amino-1-(5''-phospho-D-ribosyl)-4-imidazolecarboxamide (R04640, EC 5.3.1.16). Catalysed by phosphoribosylformimino-5-aminoimidazole carboxamide ribotide isomerase: hisA (ICJ70_08315).
Step 5: N-(5'-Phospho-D-1'-ribulosylformimino)-5-amino-1-(5''-phospho-D-ribosyl)-4-imidazolecarboxamide => D-erythro-1-(Imidazol-4-yl)glycerol 3-phosphate. N-(5'-Phospho-D-1'-ribulosylformimino)-5-amino-1-(5''-phospho-D-ribosyl)-4-imidazolecarboxamide + L-Glutamine <=> D-erythro-1-(Imidazol-4-yl)glycerol 3-phosphate + 1-(5'-Phosphoribosyl)-5-amino-4-imidazolecarboxamide + L-Glutamate (R04558, EC 4.3.2.10). Catalysed by imidazole glycerol-phosphate synthase subunit HisF: hisF (ICJ70_04970); imidazole glycerol-phosphate synthase subunit HisH: hisH (ICJ70_04965).
Step 6: D-erythro-1-(Imidazol-4-yl)glycerol 3-phosphate => 3-(Imidazol-4-yl)-2-oxopropyl phosphate. D-erythro-1-(Imidazol-4-yl)glycerol 3-phosphate <=> 3-(Imidazol-4-yl)-2-oxopropyl phosphate + H2O (R03457, EC 4.2.1.19). Catalysed by imidazoleglycerol-phosphate dehydratase: hisB (ICJ70_04960).
Step 7: 3-(Imidazol-4-yl)-2-oxopropyl phosphate <=> L-Histidinol phosphate. L-Histidinol phosphate + 2-Oxoglutarate <=> 3-(Imidazol-4-yl)-2-oxopropyl phosphate + L-Glutamate (R03243, EC 2.6.1.9). Catalysed by histidinol-phosphate aminotransferase: ICJ70_17300.
Step 8: L-Histidinol phosphate => L-Histidinol. L-Histidinol phosphate + H2O <=> L-Histidinol + Orthophosphate (R03013, EC 3.1.3.15). Catalysed by histidinol-phosphatase (PHP family): hisJ (ICJ70_06910), ICJ70_18670.
Step 9: L-Histidinol => L-Histidinal. L-Histidinol + NAD+ <=> L-Histidinal + NADH + H+ (R03012, EC 1.1.1.23). Catalysed by histidinol dehydrogenase: hisD (ICJ70_04955).
Step 10: L-Histidinal => L-Histidine. L-Histidinal + H2O + NAD+ <=> L-Histidine + NADH + H+ (R01163, EC 1.1.1.23). Catalysed by histidinol dehydrogenase: hisD.

Histidine degradation, histidine => N-formiminoglutamate => glutamate (module M00045, complete in this genome)
Step 1: L-Histidine => Urocanate. L-Histidine <=> Urocanate + Ammonia (R01168, EC 4.3.1.3). Catalysed by histidine ammonia-lyase: hutH (ICJ70_23375).
Step 2: Urocanate => 4-Imidazolone-5-propanoate. 4-Imidazolone-5-propanoate <=> Urocanate + H2O (R02914, EC 4.2.1.49). Catalysed by urocanate hydratase: ICJ70_23370.
Step 3: 4-Imidazolone-5-propanoate => N-Formimino-L-glutamate. 4-Imidazolone-5-propanoate + H2O <=> N-Formimino-L-glutamate (R02288, EC 3.5.2.7). Catalysed by imidazolonepropionase: ICJ70_23365.
Step 4: N-Formimino-L-glutamate => N-Formyl-L-glutamate. Reaction R02286. No gene is listed for this step.
Step 5: N-Formyl-L-glutamate => L-Glutamate. Reaction R00525. No gene is listed for this step.
- Alternative to steps 4-5: N-Formimino-L-glutamate => L-Glutamate. N-Formimino-L-glutamate + H2O <=> L-Glutamate + Formamide (R02285, EC 3.5.3.8). Catalysed by formiminoglutamase: hutG (ICJ70_10980).

Further reactions
- Imidazole-4-acetaldehyde => Imidazole-4-acetate. Imidazole-4-acetaldehyde + NAD+ + H2O <=> Imidazole-4-acetate + NADH + H+ (R04065, EC 1.2.1.3). Catalysed by aldehyde dehydrogenase (NAD+): ICJ70_03310, ICJ70_16290, ICJ70_20530.

Modules complete in this genome
- Histidine biosynthesis, PRPP => histidine (M00026)
- Histidine degradation, histidine => N-formiminoglutamate => glutamate (M00045)
